MapMan bin: Coenzyme metabolism > tetrapyrrol biosynthesis > uroporphyrinogen III formation > uroporphyrinogen III synthase
Species: Ceratophyllum demersum
Database: MapMan bin assignment (PLAZA 5.0)
Identifier: 7.12.2.3
Parent bin: Coenzyme metabolism > tetrapyrrol biosynthesis > uroporphyrinogen III formation

Genes assigned to this bin (2):
- CDE10G0258
- CDE06G2652
